ajugose biosynthesis II (galactinol-independent)

Organism: Aquilegia coerulea
Source: AcoeruleaCyc enzyme list, placed on PMN pathways by enzyme name (computationally predicted pathway/genome database)

Identifier: PWY-5343
Synonyms: verbascose biosynthesis II (galactinol-independent); ajugose biosynthesis II (via galactan:galactan galactosyltransferase)
Pathway class: Oligosaccharide Biosynthesis
Evidence in the reference record: computational

Summary (from the reference record of this pathway):
General Information: verbascose and ajugose are two members of the so-called 'raffinose series' of sucrosyl oligosaccharides (also known as raffinose family oligosaccharides, RFOs). Sucrosyl oligosaccharides represent a large portion of primary oligosaccharides in plants (defined as oligosaccharides synthesized by the action of a glycosyl transferase that mediates the transfer of a glycopyranosyl residue to either the glucopyranosyl or fructofuranosyl moiety of sucrose. They are differentiated from secondary oligosaccharides which are generated by the hydrolysis of higher oligosaccharides, polysaccharides or heterosides. For review, see ). Members of the raffinose series occur at least in traces in each plant family; it is one of the most widespread sucrosyl oligosaccharide series in flowering plants and might even be ubiquitous (see for review). This series comprises raffinose, stachyose, verbascose,ajugose (see also ajugose biosynthesis I (galactinol-dependent)) as well as several other compounds with a higher degree of polymerization (DP; the highest is a nonasaccharide; none of these higher-DP oligosaccharides in the series have not yet been named). The sugars of this series consist of α1,6-linked chains of D-galactose attached to the 6-glucosyl position of sucrose. They are synthesized in leaves, roots and tubers. Raffinose and stachyose are the two most commonly found oligosaccharides of this series (see stachyose biosynthesis). However, higher RFOs with DP are also found in certain species such as the frost-hardy Ajuga reptans, in which both short-chain and long-chain RFOs are present and have been speculated to act as antifreeze or antisalt agents [PMID 12232288, 12228647, 12223871, 10758476]. The biosynthesis of higher-DP RFOs appears to occurs via two routes: one is dependent on galactinol, and requires enzymes similar to that of the stachyose biosynthesis pathway, the other does not appear to require galactinol (this pathway). This latter route has been discovered recently [PMID 12232288, 12060258]. Enzymes of the pathway: A single enzyme has been described that can catalyze all the polymerization steps of this pathway. This enzyme, galactan:galactan galactosyltransferase, catalyzes the chain elongation of RFOs by transferring a terminal α-galactosyl residue from one RFO molecule to another instead of using galactinol as galactosyl donor [PMID 12060258, 15034167].

Reactions in order:
1. 2 raffinose => stachyose + sucrose (EC 2.4.1; RXN-8287)
   enzyme: alpha-galactosidase, encoded by Aqcoe5G395000, Aqcoe5G394800, Aqcoe3G443300, Aqcoe3G140600, Aqcoe3G443400, Aqcoe3G443600, Aqcoe1G400800
2. 2 stachyose => verbascose + raffinose (EC 2.4.1; RXN-8286)
   enzyme: alpha-galactosidase, encoded by Aqcoe5G395000, Aqcoe5G394800, Aqcoe3G443300, Aqcoe3G140600, Aqcoe3G443400, Aqcoe3G443600, Aqcoe1G400800
3. 2 verbascose => ajugose + stachyose (EC 2.4.1; RXN-8285)
   enzyme: alpha-galactosidase, encoded by Aqcoe5G395000, Aqcoe5G394800, Aqcoe3G443300, Aqcoe3G140600, Aqcoe3G443400, Aqcoe3G443600, Aqcoe1G400800

Genes (7): Aqcoe5G395000, Aqcoe5G394800, Aqcoe3G443300, Aqcoe3G140600, Aqcoe3G443400, Aqcoe3G443600, Aqcoe1G400800
